One subsystem of EMBL GEMs Sedimentitalea nanhaiensis DSM 24252, a genome-scale metabolic model of Sedimentitalea nanhaiensis DSM 24252: 16 reactions and 21 genes.
The model file names no subsystems; reactions are grouped by the subsystem or pathway that their identifiers have in BiGG, VMH, KEGG or MetaCyc, so a group may be only a fragment of its pathway.

1. Enolase, EC 4.2.1.11
   D-Glycerate 2-phosphate <-> H2O + Phosphoenolpyruvate  (cytosol)
   Genes: WP_027260813.1

2. Pyruvate kinase, EC 2.7.1.40
   ADP + H+ + Phosphoenolpyruvate -> ATP + Pyruvate  (cytosol)
   Genes: WP_027260483.1 or WP_027263384.1

3. Pyruvate dehydrogenase, EC 2.3.1.12
   CoA + NAD+ + Pyruvate -> Acetyl-CoA + CO2 + NADH  (cytosol)
   Genes: (WP_027263294.1 and WP_027264097.1 and WP_027264098.1) or (WP_027264097.1 and WP_027264098.1 and WP_027264099.1)

4. Phosphoenolpyruvate synthase, EC 2.7.9.2
   ATP + H2O + Pyruvate -> AMP + 2 H+ + Phosphoenolpyruvate + Phosphate  (cytosol)
   Genes: WP_027263968.1

5. Fructose-bisphosphate aldolase, EC 4.1.2.13
   D-Fructose 1,6-bisphosphate <-> Dihydroxyacetone phosphate + Glyceraldehyde 3-phosphate  (cytosol)
   Genes: WP_027260764.1

6. Triose-phosphate isomerase, EC 5.3.1.1
   Dihydroxyacetone phosphate <-> Glyceraldehyde 3-phosphate  (cytosol)
   Genes: WP_027260687.1 or WP_027260765.1

7. Glyceraldehyde-3-phosphate dehydrogenase, EC 1.2.1.59
   Glyceraldehyde 3-phosphate + NAD+ + Phosphate <-> 3-Phospho-D-glyceroyl phosphate + H+ + NADH  (cytosol)
   Genes: WP_027261705.1 or WP_027262043.1

8. Glyceraldehyde-3-phosphate dehydrogenase (NAD(P)+) (phosphorylating), EC 1.2.1.59
   3-Phospho-D-glyceroyl phosphate + H+ + NADPH -> Glyceraldehyde 3-phosphate + NADP+ + Phosphate  (cytosol)
   Genes: WP_027261705.1

9. Phosphoglycerate kinase, EC 2.7.2.3
   3-Phospho-D-glycerate + ATP <-> 3-Phospho-D-glyceroyl phosphate + ADP  (cytosol)
   Genes: WP_027260765.1

10. Fructose-bisphosphatase, EC 3.1.3.11
   D-Fructose 1,6-bisphosphate + H2O -> D-Fructose 6-phosphate + Phosphate  (cytosol)
   Genes: WP_027260626.1 or WP_027261330.1

11. Glucose-6-phosphate isomerase, EC 5.3.1.9
   D-Glucose 6-phosphate <-> D-Fructose 6-phosphate  (cytosol)
   Genes: WP_027260684.1

12. PEPCK re, EC 4.1.1.32
   GTP + Oxaloacetate -> CO2 + GDP + Phosphoenolpyruvate  (cytosol)
   Genes: WP_027261846.1

13. Phosphoglycerate mutase, EC 5.4.2.12
   D-Glycerate 2-phosphate <-> 3-Phospho-D-glycerate  (cytosol)
   Genes: WP_027260258.1 or WP_027260698.1 or WP_027262383.1

14. Glycogen phosphorylase
   Glycogen + Phosphate -> D-Glucose 1-phosphate  (cytosol)

15. Glucose-1-phosphate adenylyltransferase, EC 2.7.7.27
   ATP + D-Glucose 1-phosphate + H+ -> ADPglucose + Diphosphate  (cytosol)
   Genes: WP_027262688.1

16. Glycogen synthase (ADPGlc), EC 2.4.1.21
   ADPglucose -> ADP + Glycogen + H+  (cytosol)

Subsystem: Glycolysis / Gluconeogenesis